MapMan bin: Protein homeostasis > ubiquitin-proteasome system > membrane-associated protein degradation > ER-associated protein degradation (ERAD) > substrate processing > E4 multiubiquitination enzyme (UFD2)
Species: Gossypium hirsutum
Database: MapMan bin assignment (PLAZA 5.0)
Identifier: 19.2.4.2.3.1
Parent bin: Protein homeostasis > ubiquitin-proteasome system > membrane-associated protein degradation > ER-associated protein degradation (ERAD) > substrate processing

Genes assigned to this bin (2):
- Gohir.A09G012200
- Gohir.D09G011100
